Pathway: Sulfur metabolism - Thermodesulfobacterium commune
KEGG pathway tcm00920
Organism: Thermodesulfobacterium commune (Prokaryotes > Bacteria > Thermodesulfobacteriota > Thermodesulfobacterium)
Genes are placed on KEGG's reference pathway by orthology. The organism may not use every step.
Class: Metabolism > Energy metabolism

Sulfur is an essential element for life and the metabolism of organic sulfur compounds plays an important role in the global sulfur cycle. Sulfur occurs in various oxidation states ranging from +6 in sulfate to -2 in sulfide (H2S). Sulfate reduction can occur in both an energy consuming assimilatory pathway and an energy producing dissimilatory pathway. The assimilatory pathway, which is found in a wide range of organisms, produces reduced sulfur compounds for the biosynthesis of S-containing amino acids and does not lead to direct excretion of sulfide. In the dissimilatory pathway, which is restricted to obligatory anaerobic bacterial and archaeal lineages, sulfate (or sulfur) is the terminal electron acceptor of the respiratory chain producing large quantities of inorganic sulfide. Both pathways start from the activation of sulfate by reaction with ATP to form adenylyl sulfate (APS). In the assimilatory pathway APS is converted to 3'-phosphoadenylyl sulfate (PAPS) and then reduced to sulfite, and sulfite is further reduced to sulfide by the assimilatory sulfite reductase. In the dissimilatory pathway APS is directly reduced to sulfite, and sulfite is further reduced to sulfide by the dissimilatory sulfite reductase. The capacity for oxidation of sulfur is quite widespread among bacteria and archaea, comprising phototrophs and chemolithoautotrophs. The SOX (sulfur-oxidation) system is a well-known sulfur oxidation pathway and is found in both photosynthetic and non-photosynthetic sulfur-oxidizing bacteria. Green sulfur bacteria and purple sulfur bacteria carry out anoxygenic photosynthesis with reduced sulfur compounds such as sulfide and elemental sulfur, as well as thiosulfate (in some species with the SOX system), as the electron donor for photoautotrophic growth. In some chemolithoautotrophic sulfur oxidizers (such as Thiobacillus denitrificans), it has been suggested that dissimilatory sulfur reduction enzymes operate in the reverse direction, forming a sulfur oxidation pathway from sulfite to APS and then to sulfate.

## Dissimilatory sulfate reduction, sulfate => H2S (module M00596, partly present)
(1) Sulfate <=> Adenylyl sulfate. ATP + Sulfate <=> Diphosphate + Adenylyl sulfate (R00529, EC 2.7.7.4). Catalysed by sulfate adenylyltransferase: HL41_08905.
(2) Adenylyl sulfate <=> Sulfite. AMP + Sulfite + FAD <=> Adenylyl sulfate + FADH2 (R08553, EC 1.8.99.2). Catalysed by adenylylsulfate reductase, subunit A: HL41_08920; adenylylsulfate reductase, subunit B: HL41_08915.
(3) Sulfite <=> Protein-trisulfide. Protein-trisulfide + NAD+ + 3 H2O <=> Protein dithiol + Sulfite + NADH + H+ (R00861, EC 1.8.1.22). Catalysed by dissimilatory sulfite reductase alpha subunit: HL41_05695.
(4) Protein-trisulfide <=> Hydrogen sulfide. Hydrogen sulfide + Protein dithiol + 2 p-Benzoquinone <=> Protein-trisulfide + 2 Hydroquinone (R13227, EC 1.8.5.10). Catalysed by [DsrC]-trisulfide reductase subunit M: HL41_01625; [DsrC]-trisulfide reductase subunit K: HL41_01630; [DsrC]-trisulfide reductase subunit J: HL41_01635; [DsrC]-trisulfide reductase subunit O: HL41_01640.

## Further reactions
  3'-Phosphoadenylyl sulfate => Adenylyl sulfate. 3'-Phosphoadenylyl sulfate + H2O <=> Adenylyl sulfate + Orthophosphate (R00508, EC 3.1.3.7). Catalysed by bifunctional oligoribonuclease and PAP phosphatase NrnA: HL41_03160.
  Thiosulfate <=> Hydrogen sulfide + Sulfite. Thiosulfate + Menaquinol <=> Sulfite + Hydrogen sulfide + Menaquinone (R10149, EC 1.8.5.5). Catalysed by thiosulfate reductase / polysulfide reductase chain A: HL41_04470, HL41_08650.
  Trithionate + HO- + NAD+ + 2 H2O <=> 3 HSO3- + NADH + H+ (R00295, EC 1.8.1.22). Catalysed by dissimilatory sulfite reductase alpha subunit: HL41_05695.
